Organism: Cohnella terricola. Proteins placed by automatic annotation (unreviewed entries).

Member: anhydro-N-acetylmuramic acid kinase (EC 2.7.1.170). Genes: anmK (FPZ45_18855, A0A559JC08)
  1,6-anhydro-N-acetyl-beta-muramate + ATP + H2O = N-acetyl-D-muramate 6-phosphate + ADP + H(+) [RHEA:24952]

Pathway: peptidoglycan recycling (cell wall biogenesis) in Cohnella terricola.
